Organism: Halobacteriovorax marinus SJ, genome GCF_000210915.2 (Bdellovibrionota); 13 of 27 orthologous groups of one pathway present.

- GspC, Type II secretion system/type IV pili GspC/PulC/PilP protein, contains PDZ domain (COG3031): BMS_RS06100 (WP_014243929.1, 550 aa)
- GspD, Type II/type III secretion systems/type IV pilus secretin GspD/PulD/PilQ/YscC/InvG/EscC/HrcC,GspD/ SctC family (COG1450): BMS_RS00880 (WP_014242902.1, 493 aa), BMS_RS06095 (WP_044557345.1, 780 aa), BMS_RS12125 (WP_157868282.1, 433 aa)
- GspE, Type II secretion system/type IV pilus assembly ATPase GspE/PulE/PilB (COG2804): BMS_RS00595 (WP_014242846.1, 557 aa), BMS_RS06090 (WP_014243927.1, 580 aa)
- GspF, Type II secretion system/type IV pilus membrane platform protein GspF/PulF/PilC (COG1459): BMS_RS00605 (WP_014242848.1, 406 aa), BMS_RS06085 (WP_014243926.1, 404 aa)
- GspL, Type II secretion system/type IV pilus alignment protein GspL/PulL/PilM (COG4972): BMS_RS00635 (WP_014242854.1, 367 aa), BMS_RS06055 (WP_014243920.1, 524 aa)
- GspM, Type II secretion system/type IV pilus alignment protein GspM/PulM/PilN (COG3166): BMS_RS00640 (WP_014242855.1, 203 aa)
- GspO, Type II secretion system/type IV prepilin peptidase GspO/PulO/PilD (COG1989): BMS_RS00630 (WP_044557139.1, 255 aa)
- GspO, Type II secretion system/type IV prepilin peptidase GspO/PulO/PilD (COG2165): BMS_RS06065 (WP_014243922.1, 307 aa), BMS_RS06075 (WP_014243924.1, 224 aa), BMS_RS06080 (WP_014243925.1, 150 aa), BMS_RS16535 (WP_014242849.1, 192 aa)
- ComE, Type II secretion system/DNA uptake membrane channel ComE/HofQ (COG4796): BMS_RS00655 (WP_014242858.1, 609 aa)
- PulJ, Type II secretion system protein PulJ/XcpW (COG4795): BMS_RS06070 (WP_014243923.1, 168 aa), BMS_RS14940 (WP_014245660.1, 804 aa)
- PilO, Type II secretion system/type IV pilus alignment protein PilO (COG3167): BMS_RS00645 (WP_014242856.1, 218 aa)
- PilF, Type IV pilus assembly pilotin PilF, contains TPR repeats (COG3063): BMS_RS06580 (WP_014244027.1, 294 aa), BMS_RS06770 (WP_014244064.1, 437 aa), BMS_RS14135 (WP_014245503.1, 283 aa), BMS_RS14920 (WP_014245656.1, 553 aa), BMS_RS16125 (WP_044557729.1, 506 aa)
- PilT, Type IV pilus retraction ATPase PilT/PilU (COG2805): BMS_RS00600 (WP_014242847.1, 377 aa), BMS_RS11425 (WP_014244978.1, 362 aa), BMS_RS14610 (WP_044557672.1, 398 aa)
Not found in this genome: EpsS (COG6003), FimT (COG4970), GspN (COG6001), GspS (COG6002), FimV (COG3170), PilA (COG4969), PilE (COG4968), PilJ (COG6004), PilV (COG4967), PilW (COG4966), PilX (COG4726), PilY1 (COG3419), PilX2 (COG6006), PilY2 (COG6005)

Pathway or system: Type II secretion/Type IV pili.
